Pathway: Fructose and mannose metabolism - Novacetimonas hansenii
KEGG pathway kha00051
Organism: Novacetimonas hansenii (Prokaryotes > Bacteria > Alphaproteobacteria > Novacetimonas)
Genes are placed on KEGG's reference pathway by orthology. The organism may not use every step.
Class: Metabolism > Carbohydrate metabolism

GDP-Man biosynthesis, Fru-6P => GDP-Man (module M01000, complete in this genome)
1) D-Fructose 6-phosphate <=> D-Mannose 6-phosphate. D-Mannose 6-phosphate <=> D-Fructose 6-phosphate (R00772, EC 5.3.1.8). Catalysed by mannose-1-phosphate guanylyltransferase / mannose-6-phosphate isomerase: IFJ82_00980.
2) D-Mannose 6-phosphate <=> D-Mannose 1-phosphate (R01818, EC 5.4.2.8). Catalysed by phosphomannomutase: IFJ82_01145, IFJ82_07850.
3) D-Mannose 1-phosphate => GDP-mannose. GTP + D-Mannose 1-phosphate <=> Diphosphate + GDP-mannose (R00885, EC 2.7.7.13). Catalysed by mannose-1-phosphate guanylyltransferase / mannose-6-phosphate isomerase: IFJ82_00980.

Further reactions
  D-Fructose => D-Fructose 6-phosphate. ATP + D-Fructose <=> ADP + D-Fructose 6-phosphate (R00760, EC 2.7.1.4). Catalysed by fructokinase: IFJ82_07395.
  D-Fructose 1,6-bisphosphate => D-Fructose 6-phosphate. D-Fructose 1,6-bisphosphate + H2O <=> D-Fructose 6-phosphate + Orthophosphate (R00762, EC 3.1.3.11). Catalysed by fructose-1,6-bisphosphatase II / sedoheptulose-1,7-bisphosphatase: glpX (IFJ82_10150).
  D-Fructose 1,6-bisphosphate <=> D-Glyceraldehyde 3-phosphate. D-Fructose 1,6-bisphosphate <=> Glycerone phosphate + D-Glyceraldehyde 3-phosphate (R01068, EC 4.1.2.13). Catalysed by fructose-bisphosphate aldolase, class I: IFJ82_08770; fructose-bisphosphate aldolase, class II: fbaA (IFJ82_10145).
  D-Glyceraldehyde 3-phosphate <=> Glycerone phosphate (R01015, EC 5.3.1.1). Catalysed by triosephosphate isomerase (TIM): IFJ82_07685.
  D-Fructose 1-phosphate <=> Glycerone phosphate + D-Glyceraldehyde (R02568, EC 4.1.2.13). Catalysed by fructose-bisphosphate aldolase, class I: IFJ82_08770; fructose-bisphosphate aldolase, class II: fbaA.
  ADP-mannose => D-Mannose 1-phosphate. ADP-mannose + H2O <=> AMP + D-Mannose 1-phosphate (R02677, EC 3.6.1.21). Catalysed by ADP-sugar diphosphatase: IFJ82_10030.
  L-Sorbose => D-Sorbitol. D-Sorbitol + FAD <=> FADH2 + L-Sorbose (R02925, EC 1.1.99.21). Catalysed by D-sorbitol/glycerol dehydrogenase (acceptor) large subunit: IFJ82_08850; D-sorbitol/glycerol dehydrogenase (acceptor) small subunit: IFJ82_08845, IFJ82_09205.
  D-Sorbitol <=> D-Fructose. D-Sorbitol + NAD+ <=> D-Fructose + NADH + H+ (R00875, EC 1.1.1.-). Catalysed by galactitol 2-dehydrogenase / sorbitol dehydrogenase: IFJ82_09215.
  L-Sorbose => D-Sorbitol. D-Sorbitol + NADP+ <=> L-Sorbose + NADPH + H+ (R07346, EC 1.1.1.289). Catalysed by sorbose reductase: IFJ82_15285.
  Mannitol <=> D-Fructose. Mannitol + NAD+ <=> D-Fructose + NADH + H+ (R00868, EC 1.1.1.67). Catalysed by mannitol 2-dehydrogenase: IFJ82_06705.

Modules complete in this genome
  GDP-Man biosynthesis, Fru-6P => GDP-Man (M01000)
